Organism: Dyella jiangningensis. Proteins placed by automatic annotation (unreviewed entries).

Sub-pathway: L-threonine from L-aspartate
Step 2 of 5: aspartate-semialdehyde dehydrogenase (EC 1.2.1.11). Genes: asd (CA260_07965, A0A328PD21)
  L-aspartate 4-semialdehyde + phosphate + NADP(+) = 4-phospho-L-aspartate + NADPH + H(+) [RHEA:24284]
Step 3 of 5: homoserine dehydrogenase (EC 1.1.1.3). Genes: CA260_00940 (A0A328P2X2), CA260_03730 (A0A328P8Y4)
  L-homoserine + NAD(+) = L-aspartate 4-semialdehyde + NADH + H(+) [RHEA:15757]
  L-homoserine + NADP(+) = L-aspartate 4-semialdehyde + NADPH + H(+) [RHEA:15761]
Step 4 of 5: homoserine kinase (EC 2.7.1.39). Genes: thrB (CA260_00935, A0A328P2X7)
  L-homoserine + ATP = O-phospho-L-homoserine + ADP + H(+) [RHEA:13985]

Not placed at a step:
Other members. Genes: CA260_04355 (A0A328P7S2)

Pathway: L-threonine biosynthesis (amino-acid biosynthesis) in Dyella jiangningensis.
